L-serine biosynthesis in Syncephalis pseudoplumigaleata

Class: Amino-acid biosynthesis. Proteins placed by automatic annotation (unreviewed entries).

Other members. Genes: SYNPS1DRAFT_28086 (A0A4P9Z157)
